Tetrahydrofolate biosynthesis in Chryseobacterium artocarpi

Class: Cofactor biosynthesis. Proteins placed by automatic annotation (unreviewed entries).

Sub-pathway: 2-amino-4-hydroxy-6-hydroxymethyl-7,8-dihydropteridine diphosphate from 7,8-dihydroneopterin triphosphate
Step 3 of 4: dihydroneopterin aldolase (EC 4.1.2.25). Genes: BBI01_12075 (A0A1B8ZGE9)
  7,8-dihydroneopterin = 6-hydroxymethyl-7,8-dihydropterin + glycolaldehyde [RHEA:10540]

Sub-pathway: 7,8-dihydrofolate from 2-amino-4-hydroxy-6-hydroxymethyl-7,8-dihydropteridine diphosphate and 4-aminobenzoate
Step 1 of 2: dihydropteroate synthase (EC 2.5.1.15). Genes: BBI01_04830 (A0A1B8ZWQ6)
  (7,8-dihydropterin-6-yl)methyl diphosphate + 4-aminobenzoate = 7,8-dihydropteroate + diphosphate [RHEA:19949]

Sub-pathway: 5,6,7,8-tetrahydrofolate from 7,8-dihydrofolate
Step 1 of 1: dihydrofolate reductase (EC 1.5.1.3). Genes: BBI01_20555 (A0A1B8Z9H2)
  (6S)-5,6,7,8-tetrahydrofolate + NADP(+) = 7,8-dihydrofolate + NADPH + H(+) [RHEA:15009]

Not placed at a step:
Other members. Genes: BBI01_11875 (A0A1B8ZGB9)
